Organism: Eutrema salsugineum. PlantSEED functional roles with their genes and reactions; genes were assigned by protein similarity to curated Arabidopsis enzymes.

Choline kinase (EC 2.7.1.32)
  genes: Thhalv10018814m, Thhalv10008064m, Thhalv10029409m, Thhalv10018799m
  ATP + Choline <=> ADP + H+ + Phosphocholine
Cholinephosphate cytidylyltransferase (EC 2.7.7.15)
  genes: Thhalv10026062m, Thhalv10016914m, Thhalv10008150m
  CTP + H+ + Phosphocholine <=> PPi + CDPcholine
Diacylglycerol cholinephosphotransferase (EC 2.7.8.2)
  genes: Thhalv10004378m, Thhalv10007875m
  CDPcholine + 1,2-Diacyl-sn-glycerol <=> CMP + H+ + Lecithin
Phosphoethanolamine N-methyltransferase (EC 2.1.1.103)
  genes: Thhalv10020595m, Thhalv10011451m, Thhalv10018431m
  S-Adenosyl-L-methionine + Phosphoethanolamine <=> S-Adenosyl-homocysteine + H+ + N-Methylethanolamine phosphate
  S-Adenosyl-homocysteine + H+ + Phosphocholine => S-Adenosyl-L-methionine + Phosphodimethylethanolamine
  S-Adenosyl-L-methionine + N-Methylethanolamine phosphate <=> S-Adenosyl-homocysteine + H+ + Phosphodimethylethanolamine
Phosphatidyl-N-methylethanolamine N-methyltransferase (EC 2.1.1.71)
  genes: Thhalv10019243m
  S-Adenosyl-L-methionine + CPD-160 <=> S-Adenosyl-homocysteine + H+ + Lecithin
  S-Adenosyl-L-methionine + CPD-405 <=> S-Adenosyl-homocysteine + H+ + CPD-160

PlantSEED subsystem: Phosphatidylcholine biosynthesis.
Class: Lipids
MetaCyc pathways covered: phosphatidylcholine biosynthesis I; phosphatidylcholine biosynthesis II; phosphatidylcholine biosynthesis III; phosphatidylcholine biosynthesis IV